EMBL GEMs Halodesulfovibrio marinisediminis DSM 17456: Cofactor and Prosthetic Group Biosynthesis
Organism: Halodesulfovibrio marinisediminis DSM 17456
113 reactions and 86 genes.
The model file names no subsystems; reactions are grouped by the subsystem or pathway that their identifiers have in BiGG, VMH, KEGG or MetaCyc, so a group may be only a fragment of its pathway.

1. 4-aminobenzoate synthase (ADCL), EC 4.1.3.38
   4-amino-4-deoxychorismate -> 4-Aminobenzoate + H+ + Pyruvate  (cytosol)
   Genes: WP_074215846.1

2. Dihydropteroate synthase (DHPS2), EC 2.5.1.15
   4-Aminobenzoate + 6-hydroxymethyl-dihydropterin pyrophosphate -> Dihydropteroate + Diphosphate  (cytosol)
   Genes: WP_074214984.1

3. Dihydrofolate synthase (DHFS), EC 6.3.2.17
   ATP + Dihydropteroate + L-Glutamate -> ADP + 7,8-Dihydrofolate + H+ + Phosphate  (cytosol)
   Genes: WP_074214984.1 or WP_074216802.1

4. Dihydrofolate reductase (DHFR), EC 1.5.1.3
   7,8-Dihydrofolate + H+ + Nicotinamide adenine dinucleotide phosphate - reduced <-> Nicotinamide adenine dinucleotide phosphate + 5,6,7,8-Tetrahydrofolate  (cytosol)

5. 1-deoxy-D-xylulose 5-phosphate synthase (DXPS), EC 2.2.1.7
   Glyceraldehyde 3-phosphate + H+ + Pyruvate -> CO2 + 1-deoxy-D-xylulose 5-phosphate  (cytosol)
   Genes: WP_074215209.1

6. 1-deoxy-D-xylulose reductoisomerase (DXPRIi), EC 1.1.1.267
   1-deoxy-D-xylulose 5-phosphate + H+ + Nicotinamide adenine dinucleotide phosphate - reduced -> 2-C-methyl-D-erythritol 4-phosphate + Nicotinamide adenine dinucleotide phosphate  (cytosol)
   Genes: WP_074216957.1

7. 2-C-methyl-D-erythritol 4-phosphate cytidylyltransferase (MEPCT), EC 2.7.7.60
   2-C-methyl-D-erythritol 4-phosphate + CTP + H+ -> 4-(cytidine 5'-diphospho)-2-C-methyl-D-erythritol + Diphosphate  (cytosol)
   Genes: WP_074215469.1

8. 4-(cytidine 5'-diphospho)-2-C-methyl-D-erythritol kinase (CDPMEK), EC 2.7.1.148
   4-(cytidine 5'-diphospho)-2-C-methyl-D-erythritol + ATP -> 2-phospho-4-(cytidine 5'-diphospho)-2-C-methyl-D-erythritol + ADP + H+  (cytosol)
   Genes: WP_074215520.1

9. 2-C-methyl-D-erythritol 2,4-cyclodiphosphate synthase (MECDPS), EC 4.6.1.12
   2-phospho-4-(cytidine 5'-diphospho)-2-C-methyl-D-erythritol -> 2-C-methyl-D-erythritol 2,4-cyclodiphosphate + CMP  (cytosol)
   Genes: WP_074215469.1

10. 2C-methyl-D-erythritol 2,4 cyclodiphosphate dehydratase (MECDPDH2)
   2-C-methyl-D-erythritol 2,4-cyclodiphosphate + Nicotinamide adenine dinucleotide - reduced -> 1-hydroxy-2-methyl-2-(E)-butenyl 4-diphosphate + H2O + Nicotinamide adenine dinucleotide  (cytosol)
   Genes: WP_074215204.1

11. 1-hydroxy-2-methyl-2-(E)-butenyl 4-diphosphate reductase (dmpp) (DMPPS), EC 1.17.1.2
   H+ + 1-hydroxy-2-methyl-2-(E)-butenyl 4-diphosphate + Nicotinamide adenine dinucleotide - reduced -> Dimethylallyl diphosphate + H2O + Nicotinamide adenine dinucleotide  (cytosol)
   Genes: WP_074216526.1 or WP_074217818.1

12. Dimethylallyltranstransferase (DMATT), EC 2.5.1.1
   Dimethylallyl diphosphate + Isopentenyl diphosphate -> Geranyl diphosphate + Diphosphate  (cytosol)
   Genes: WP_074215762.1 or WP_074216467.1

13. Geranyltranstransferase (GRTT), EC 2.5.1.10
   Geranyl diphosphate + Isopentenyl diphosphate -> Farnesyl diphosphate + Diphosphate  (cytosol)
   Genes: WP_074215762.1 or WP_074216467.1

14. Heme O synthase (HEMEOS), EC 2.5.1.-
   Farnesyl diphosphate + H2O + Protoheme -> Heme O + Diphosphate  (cytosol)
   Genes: WP_074217193.1

15. Octaprenyl pyrophosphate synthase (OCTDPS), EC 2.5.1.90
   Farnesyl diphosphate + 5 Isopentenyl diphosphate -> All-trans-Octaprenyl diphosphate + 5 Diphosphate  (cytosol)
   Genes: WP_074216467.1

16. 1,4-dihydroxy-2-naphthoate octaprenyltransferase (DHNAOT4), EC 2.5.1.74
   1,4-Dihydroxy-2-naphthoate + H+ + All-trans-Octaprenyl diphosphate -> 2-Demethylmenaquinol 8 + CO2 + Diphosphate  (cytosol)

17. S-adenosylmethione:2-demthylmenaquinole methyltransferase (menaquinone 8) (AMMQLT8), EC 2.1.1.163
   2-Demethylmenaquinol 8 + S-Adenosyl-L-methionine -> S-Adenosyl-L-homocysteine + H+ + Menaquinol 8  (cytosol)
   Genes: WP_074216464.1

18. Undecaprenyl diphosphate synthase (UDCPDPS), EC 2.5.1, 2.5.1.31, 2.5.1.
   Farnesyl diphosphate + 8 Isopentenyl diphosphate -> 8 Diphosphate + Undecaprenyl diphosphate  (cytosol)
   Genes: WP_084539442.1

19. Isopentenyl-diphosphate D-isomerase (IPDDI), EC 5.3.3.2
   Isopentenyl diphosphate <-> Dimethylallyl diphosphate  (cytosol)
   Genes: WP_074215505.1

20. 1-hydroxy-2-methyl-2-(E)-butenyl 4-diphosphate reductase (ipdp) (IPDPS), EC 1.17.1.2
   H+ + 1-hydroxy-2-methyl-2-(E)-butenyl 4-diphosphate + Nicotinamide adenine dinucleotide - reduced -> H2O + Isopentenyl diphosphate + Nicotinamide adenine dinucleotide  (cytosol)
   Genes: WP_074216526.1 or WP_074217818.1

21. Pyridoxine 5'-phosphate synthase (PDX5PS)
   1-deoxy-D-xylulose 5-phosphate + Nicotinamide adenine dinucleotide + O-Phospho-4-hydroxy-L-threonine -> CO2 + H+ + 2 H2O + Nicotinamide adenine dinucleotide - reduced + Pyridoxine 5'-phosphate + Phosphate  (cytosol)
   Genes: WP_074215299.1 and WP_074215447.1

22. Pyridoxine 5-phosphate phosphatase (PDXPP), EC 3.1.3.74
   H2O + Pyridoxine 5'-phosphate -> Phosphate + Pyridoxine  (cytosol)
   Genes: WP_074216178.1

23. Thiazole phosphate synthesis (THZPSN)
   ATP + L-Cysteine + 1-deoxy-D-xylulose 5-phosphate + L-Tyrosine -> 4-Methyl-5-(2-phosphoethyl)-thiazole + L-Alanine + AMP + CO2 + H+ + H2O + Diphosphate + 4-Hydroxy-benzyl alcohol  (cytosol)
   Genes: WP_074215132.1 or WP_074216287.1 or WP_074217881.1

24. Thiamine-phosphate diphosphorylase (TMPPP), EC 2.5.1.3
   2-Methyl-4-amino-5-hydroxymethylpyrimidine diphosphate + 4-Methyl-5-(2-phosphoethyl)-thiazole + H+ -> Diphosphate + Thiamin monophosphate  (cytosol)
   Genes: WP_074215135.1 or WP_074216425.1

25. Thiamine-phosphate kinase (TMPK), EC 2.7.4.16
   ATP + Thiamin monophosphate -> ADP + Thiamine diphosphate  (cytosol)
   Genes: WP_074217881.1

26. Thiazole phosphate synthesis (THZPSN3)
   ATP + Dehydroglycine + 1-deoxy-D-xylulose 5-phosphate + H+ + IscS with bound sulfur + Nicotinamide adenine dinucleotide phosphate - reduced -> 4-Methyl-5-(2-phosphoethyl)-thiazole + AMP + CO2 + 2 H2O + IscS sulfur acceptor protein + Nicotinamide adenine dinucleotide phosphate + Diphosphate  (cytosol)

27. ISC Cysteine desulfuration (ICYSDS)
   L-Cysteine + IscS sulfur acceptor protein -> L-Alanine + IscS with bound sulfur  (cytosol)
   Genes: WP_074216354.1

28. ISC [2Fe-2S] regeneration (I2FE2SR)
   [2Fe-1S] desulfurated iron-sulfur cluster + IscS with bound sulfur + IscU scaffold protein -> 4 H+ + IscS sulfur acceptor protein + IscU with bound [2Fe-2S] cluster  (cytosol)
   Genes: WP_074216354.1 and WP_074216355.1

29. ISC [2Fe-2S] Synthesis II (I2FE2SS2)
   Flavin adenine dinucleotide reduced + 2 Fe2+ + 2 IscS with bound sulfur + IscU with bound [2Fe-2S] cluster -> Flavin adenine dinucleotide oxidized + 6 H+ + 2 IscS sulfur acceptor protein + IscU with two bound [2Fe-2S] clusters  (cytosol)
   Genes: WP_074216354.1 and WP_074216355.1

30. ISC [4Fe-4S] Reduction (I4FE4SR)
   Flavin adenine dinucleotide reduced + 2 H+ + IscU with two bound [2Fe-2S] clusters -> Flavin adenine dinucleotide oxidized + IscU with bound [4Fe-4S] cluster  (cytosol)
   Genes: WP_074216354.1 and WP_074216355.1

31. ISC [4Fe-4S] Transfer (I4FE4ST)
   4 H+ + IscU with bound [4Fe-4S] cluster -> [4Fe-4S] iron-sulfur cluster + IscU scaffold protein  (cytosol)
   Genes: WP_074216354.1 and WP_074216355.1

32. Lipoate synthase (LIPOS)
   [4Fe-4S] iron-sulfur cluster + 2 S-Adenosyl-L-methionine + H+ + Nicotinamide adenine dinucleotide + Octanoate (protein bound) -> [2Fe-2S] iron-sulfur cluster + 2 5'-Deoxyadenosine + 2 Fe2+ + Lipoate (protein bound) + 2 L-Methionine + Nicotinamide adenine dinucleotide - reduced  (cytosol)
   Genes: WP_074216404.1

33. Biotin synthase (BTS5)
   [2Fe-2S] iron-sulfur cluster + S-Adenosyl-L-methionine + Dethiobiotin -> [2Fe-1S] desulfurated iron-sulfur cluster + Biotin + 5'-Deoxyadenosine + H+ + L-Methionine  (cytosol)
   Genes: WP_074217615.1

34. Biotin synthase (BTS3r), EC 2.8.1.6
   Dethiobiotin + 2 Sulfur <-> Biotin + Hydrogen sulfide  (cytosol)
   Genes: WP_074216286.1

35. 5'-deoxyadenosine nuclosidase (5DOAN)
   5'-Deoxyadenosine + H2O -> 5'-deoxyribose + Adenine  (cytosol)

36. Ferrochelatase (FCLT), EC 4.99.1.1
   Fe2+ + Protoporphyrin -> 2 H+ + Protoheme  (cytosol)

37. Sirohydrochlorin ferrochelatase (SHCHF), EC 4.99.1.4
   Fe2+ + Sirohydrochlorin -> 3 H+ + Siroheme  (cytosol)
   Genes: WP_074215466.1

38. ISC [2Fe-2S] Transfer (I2FE2ST)
   4 H+ + IscU with bound [2Fe-2S] cluster -> [2Fe-2S] iron-sulfur cluster + IscU scaffold protein  (cytosol)
   Genes: WP_074216354.1 and WP_074216355.1

39. MoaD sulfuration (nadh, assumed) (MOADSUx)
   IscS with bound sulfur + MoaD Protein with bound AMP + Nicotinamide adenine dinucleotide - reduced -> AMP + IscS sulfur acceptor protein + MoaD Protein with thiocarboxylate + Nicotinamide adenine dinucleotide  (cytosol)
   Genes: WP_074215016.1 and WP_074216354.1

40. Molybdopterin synthase (MPTS)
   Cyclic pyranopterin monophosphate + Cu2+ + 2 MoaD Protein with thiocarboxylate -> 5 H+ + 2 MoaD Protein with carboxylate + Molybdopterin  (cytosol)
   Genes: WP_074215016.1 and WP_074216048.1

41. Molybdopterin synthase sulfurylase (MPTSS)
   ATP + H+ + MoaD Protein with carboxylate -> MoaD Protein with bound AMP + Diphosphate  (cytosol)
   Genes: WP_074214927.1

42. Molybdopterin adenylyltransferase (MPTAT), EC 2.7.7.75
   ATP + H+ + Molybdopterin -> Adenylated molybdopterin + Diphosphate  (cytosol)
   Genes: WP_074217523.1

43. Bis-molybdenum cofactor synthase (BMOCOS)
   Molybdenum cofactor + Adenylated molybdopterin -> AMP + Bis-molybdenum cofactor + Cu2+  (cytosol)
   Genes: WP_074216216.1 or WP_074216766.1

44. Bis-molybdopterin guanine dinucleotide synthase (single GDP) (BMOGDS1)
   Bis-molybdenum cofactor + GTP + H+ -> Bis-molybdopterin mono-guanine dinucleotide + Diphosphate  (cytosol)
   Genes: WP_074216883.1

45. Bis-molybdopterin guanine dinucleotide synthase (BMOGDS2)
   Bis-molybdopterin mono-guanine dinucleotide + GTP + H+ -> Bis-molybdopterin guanine dinucleotide + Diphosphate  (cytosol)
   Genes: WP_074216883.1

46. Molybdenum cofactor synthase (MOCOS)
   2 H+ + Molybdate + Adenylated molybdopterin -> AMP + Cu2+ + H2O + Molybdenum cofactor  (cytosol)
   Genes: WP_074216216.1 or WP_074216766.1

47. 4-amino-2-methyl-5-phosphomethylpyrimidine synthetase (AMPMS2)
   5-amino-1-(5-phospho-D-ribosyl)imidazole + H2O + Nicotinamide adenine dinucleotide -> 4-Amino-2-methyl-5-phosphomethylpyrimidine + 2 Formate + 3 H+ + Nicotinamide adenine dinucleotide - reduced  (cytosol)
   Genes: WP_074217169.1

48. Phosphomethylpyrimidine kinase (PMPK), EC 2.7.4.7
   4-Amino-2-methyl-5-phosphomethylpyrimidine + ATP -> 2-Methyl-4-amino-5-hydroxymethylpyrimidine diphosphate + ADP  (cytosol)
   Genes: WP_074216425.1

49. Aspartate 1-decarboxylase (ASP1DC), EC 4.1.1.15
   L-Aspartate + H+ -> Beta-Alanine + CO2  (cytosol)
   Genes: WP_074216958.1

50. Pantothenate synthase (PANTS), EC 6.3.2.1
   Beta-Alanine + ATP + (R)-Pantoate -> AMP + H+ + (R)-Pantothenate + Diphosphate  (cytosol)
   Genes: WP_074215113.1

51. Pantothenate kinase (PNTK), EC 2.7.1.33
   ATP + (R)-Pantothenate -> D-4'-Phosphopantothenate + ADP + H+  (cytosol)
   Genes: WP_074216000.1

52. Phosphopantothenate-cysteine ligase (PPNCL2), EC 6.3.2.5
   D-4'-Phosphopantothenate + CTP + L-Cysteine -> N-((R)-4-Phosphopantothenoyl)-L-cysteine + CMP + H+ + Diphosphate  (cytosol)
   Genes: WP_074215798.1

53. Phosphopantothenoylcysteine decarboxylase (PPCDC), EC 4.1.1.36
   N-((R)-4-Phosphopantothenoyl)-L-cysteine + H+ -> CO2 + Pantetheine 4'-phosphate  (cytosol)
   Genes: WP_074215798.1

54. Pantetheine-phosphate adenylyltransferase (PTPATi), EC 2.7.7.3
   ATP + H+ + Pantetheine 4'-phosphate -> Dephospho-CoA + Diphosphate  (cytosol)
   Genes: WP_074217068.1

55. Dephospho-CoA kinase (DPCOAK), EC 2.7.1.24
   ATP + Dephospho-CoA -> ADP + Coenzyme A + H+  (cytosol)

56. L-aspartate oxidase (ASPO3)
   L-Aspartate + Ubiquinone-8 -> H+ + Iminoaspartate + Ubiquinol-8  (cytosol)
   Genes: WP_074217191.1

57. Quinolinate synthase (QULNS), EC 2.5.1.72
   Dihydroxyacetone phosphate + Iminoaspartate -> 2 H2O + Phosphate + Quinolinate  (cytosol)
   Genes: WP_074217190.1

58. Nicotinate-nucleotide diphosphorylase (carboxylating) (NNDPR), EC 2.4.2.19
   2 H+ + 5-Phospho-alpha-D-ribose 1-diphosphate + Quinolinate -> CO2 + Nicotinate D-ribonucleotide + Diphosphate  (cytosol)
   Genes: WP_074217189.1

59. L-aspartate oxidase (ASPO4)
   L-Aspartate + Menaquinone 8 -> H+ + Iminoaspartate + Menaquinol 8  (cytosol)
   Genes: WP_074217191.1

60. L-aspartate oxidase (ASPO5), EC 1.5.99
   L-Aspartate + Fumarate -> H+ + Iminoaspartate + Succinate  (cytosol)
   Genes: WP_074217191.1

61. L-aspartate oxidase (ASPO6), EC 1.4.3.16
   L-Aspartate + O2 -> H+ + Hydrogen peroxide + Iminoaspartate  (cytosol)
   Genes: WP_074217191.1

62. Chorismate pyruvate lyase (CHRPL), EC 4.1.3.40
   Chorismate -> 4-Hydroxybenzoate + Pyruvate  (cytosol)
   Genes: WP_074215885.1

63. Cyclic pyranopterin monophosphate synthase (CPMPS), EC 4.1.99.18
   GTP + H2O -> Cyclic pyranopterin monophosphate + Diphosphate  (cytosol)

64. 3,4-Dihydroxy-2-butanone-4-phosphate synthase (DB4PS), EC 4.1.99.12
   D-Ribulose 5-phosphate -> 3,4-dihydroxy-2-butanone 4-phosphate + Formate + H+  (cytosol)
   Genes: WP_074215028.1 or WP_074215440.1

65. Riboflavin synthase (RBFSa), EC 2.5.1.78
   4-(1-D-Ribitylamino)-5-aminouracil + 3,4-dihydroxy-2-butanone 4-phosphate -> 6,7-Dimethyl-8-(1-D-ribityl)lumazine + 2 H2O + Phosphate  (cytosol)
   Genes: WP_074215027.1 or (WP_074215027.1 and WP_074215029.1)

66. Riboflavin synthase (RBFSb), EC 2.5.1.9
   2 6,7-Dimethyl-8-(1-D-ribityl)lumazine -> 4-(1-D-Ribitylamino)-5-aminouracil + Riboflavin  (cytosol)
   Genes: WP_074215027.1 or WP_074215029.1 or (WP_074215027.1 and WP_074215029.1)

67. Flavin reductase (FLVR), EC 1.5.1.41
   H+ + Nicotinamide adenine dinucleotide phosphate - reduced + Riboflavin -> Nicotinamide adenine dinucleotide phosphate + Reduced riboflavin  (cytosol)
   Genes: WP_074214933.1

68. Riboflavin kinase (RBFK), EC 2.7.1.26
   ATP + Riboflavin -> ADP + FMN + H+  (cytosol)
   Genes: WP_074216022.1

69. FMN adenylyltransferase (FMNAT), EC 2.7.7.2
   ATP + FMN + H+ -> Flavin adenine dinucleotide oxidized + Diphosphate  (cytosol)
   Genes: WP_074216022.1

70. FMN reductase (FMNRx), EC 1.5.1.42
   FMN + H+ + Nicotinamide adenine dinucleotide - reduced -> Reduced FMN + Nicotinamide adenine dinucleotide  (cytosol)
   Genes: WP_074217542.1

71. Erythrose 4-phosphate dehydrogenase (E4PD), EC 1.2.1.72
   D-Erythrose 4-phosphate + H2O + Nicotinamide adenine dinucleotide <-> 4-Phospho-D-erythronate + 2 H+ + Nicotinamide adenine dinucleotide - reduced  (cytosol)
   Genes: WP_074215070.1 or WP_074216191.1

72. Erythronate 4-phosphate (4per) dehydrogenase (PERD), EC 1.1.1.290
   4-Phospho-D-erythronate + Nicotinamide adenine dinucleotide <-> H+ + Nicotinamide adenine dinucleotide - reduced + 2-Oxo-3-hydroxy-4-phosphobutanoate  (cytosol)

73. O-Phospho-4-hydroxy-L-threonine:2-oxoglutarate aminotransferase (OHPBAT), EC 2.6.1.52
   L-Glutamate + 2-Oxo-3-hydroxy-4-phosphobutanoate <-> 2-Oxoglutarate + O-Phospho-4-hydroxy-L-threonine  (cytosol)

74. GDP diphosphokinase (GDPDPK), EC 2.7.6.5
   ATP + GDP -> AMP + H+ + Guanosine 3',5'-bis(diphosphate)  (cytosol)
   Genes: WP_074215081.1

75. Guanosine-3',5'-bis(diphosphate) 3'-diphosphatase (PPGPPDP), EC 3.1.7.2
   H2O + Guanosine 3',5'-bis(diphosphate) -> GDP + Diphosphate  (cytosol)
   Genes: WP_074215012.1

76. Glutathione oxidoreductase (GTHOr), EC 1.8.1.7
   Oxidized glutathione + H+ + Nicotinamide adenine dinucleotide phosphate - reduced <-> 2 Reduced glutathione + Nicotinamide adenine dinucleotide phosphate  (cytosol)
   Genes: WP_084539264.1

77. GTP cyclohydrolase I (GTPCI), EC 3.5.4.16
   GTP + H2O -> 2-Amino-4-hydroxy-6-(erythro-1,2,3-trihydroxypropyl)dihydropteridine triphosphate + Formate + H+  (cytosol)
   Genes: WP_074215614.1 or WP_074217049.1

78. Dihydroneopterin triphosphate pyrophosphatase (DNTPPA), EC 3.6.1.67
   2-Amino-4-hydroxy-6-(erythro-1,2,3-trihydroxypropyl)dihydropteridine triphosphate + H2O -> Dihydroneopterin monophosphate + H+ + Diphosphate  (cytosol)
   Genes: WP_074215017.1 or WP_074217853.1

79. Dihydroneopterin monophosphate dephosphorylase (DNMPPA), EC 3.6.1.-
   Dihydroneopterin monophosphate + H2O -> Dihydroneopterin + Phosphate  (cytosol)
   Genes: WP_074215017.1

80. Dihydroneopterin aldolase reversible (DHNPA2r), EC 4.1.2.25
   Dihydroneopterin <-> 6-hydroxymethyl dihydropterin + Glycolaldehyde  (cytosol)
   Genes: WP_074215221.1

81. 6-hydroxymethyl-dihydropterin pyrophosphokinase (HPPK2), EC 2.7.6.3
   6-hydroxymethyl dihydropterin + ATP -> 6-hydroxymethyl-dihydropterin pyrophosphate + AMP + H+  (cytosol)
   Genes: WP_084539310.1

82. GTP cyclohydrolase II (25drapp) (GTPCII2), EC 3.5.4.25
   GTP + 3 H2O -> 2,5-Diamino-6-(ribosylamino)-4-(3H)-pyrimidinone 5'-phosphate + Formate + 2 H+ + Diphosphate  (cytosol)
   Genes: WP_074215028.1

83. Diaminohydroxyphosphoribosylaminopryrimidine deaminase (25drapp) (DHPPDA2), EC 3.5.4.26
   2,5-Diamino-6-(ribosylamino)-4-(3H)-pyrimidinone 5'-phosphate + H+ + H2O -> 5-Amino-6-(5'-phosphoribosylamino)uracil + Ammonium  (cytosol)
   Genes: WP_074215030.1

84. 5-amino-6-(5-phosphoribosylamino)uracil reductase (APRAUR), EC 1.1.1.193
   5-Amino-6-(5'-phosphoribosylamino)uracil + H+ + Nicotinamide adenine dinucleotide phosphate - reduced -> 5-Amino-6-(5'-phosphoribitylamino)uracil + Nicotinamide adenine dinucleotide phosphate  (cytosol)
   Genes: WP_074215030.1

85. Pyrimidine phosphatase (PMDPHT), EC 3.1.3.-
   5-Amino-6-(5'-phosphoribitylamino)uracil + H2O -> 4-(1-D-Ribitylamino)-5-aminouracil + Phosphate  (cytosol)

86. GTP diphosphokinase (GTPDPK), EC 2.7.6.5
   ATP + GTP -> AMP + Guanosine 3'-diphosphate 5'-triphosphate + H+  (cytosol)
   Genes: WP_074215081.1

87. Guanosine 3'-diphosphate 5'-triphosphate 3'-diphosphatase (GDPTPDP), EC 3.1.7.2
   Guanosine 3'-diphosphate 5'-triphosphate + H2O -> GTP + Diphosphate  (cytosol)
   Genes: WP_074215012.1

88. Hydroxymethylpyrimidine kinase (ATP) (HMPK1), EC 2.7.1.49
   4-Amino-5-hydroxymethyl-2-methylpyrimidine + ATP -> 4-Amino-2-methyl-5-phosphomethylpyrimidine + ADP + H+  (cytosol)
   Genes: WP_074216425.1

89. Lipoyl(octanoyl) transferase (LIPOCT)
   H+ + Octanoyl-ACP (n-C8:0ACP) -> Acyl carrier protein + Octanoate (protein bound)  (cytosol)
   Genes: WP_074216405.1

90. 3-methyl-2-oxobutanoate hydroxymethyltransferase (MOHMT), EC 2.1.2.11
   3-Methyl-2-oxobutanoate + H2O + 5,10-Methylenetetrahydrofolate -> 2-Dehydropantoate + 5,6,7,8-Tetrahydrofolate  (cytosol)
   Genes: WP_074217550.1

91. 2-dehydropantoate 2-reductase (DPR), EC 1.1.1.169
   2-Dehydropantoate + H+ + Nicotinamide adenine dinucleotide phosphate - reduced -> Nicotinamide adenine dinucleotide phosphate + (R)-Pantoate  (cytosol)
   Genes: WP_074215359.1

92. NAD diphosphatase (NADDP), EC 3.6.1.9
   H2O + Nicotinamide adenine dinucleotide -> AMP + 2 H+ + NMN  (cytosol)
   Genes: WP_074215546.1

93. NAD kinase (NADK), EC 2.7.1.23
   ATP + Nicotinamide adenine dinucleotide -> ADP + H+ + Nicotinamide adenine dinucleotide phosphate  (cytosol)
   Genes: WP_074217684.1

94. NAD synthase (nh3) (NADS1), EC 6.3.1.5
   ATP + Deamino-NAD+ + Ammonium -> AMP + H+ + Nicotinamide adenine dinucleotide + Diphosphate  (cytosol)
   Genes: WP_074215229.1 or WP_074216790.1

95. Nmn hydrolysis (NMNR), EC 3.1.3.5
   H2O + NMN -> Phosphate + N Ribosylnicotinamide C11H15N2O5  (extracellular space)
   Genes: WP_074217282.1

96. Nicotinamidase (NNAM), EC 3.5.1.19
   H2O + Nicotinamide -> Nicotinate + Ammonium  (cytosol)
   Genes: WP_074215360.1

97. Ribosylnicotinamide kinase (RNMK), EC 2.7.1.22
   ATP + N Ribosylnicotinamide C11H15N2O5 -> ADP + H+ + NMN  (cytosol)
   Genes: WP_084539482.1

98. Tyrosine lyase (TYRL), EC 4.1.99.19
   S-Adenosyl-L-methionine + Nicotinamide adenine dinucleotide phosphate - reduced + L-Tyrosine -> P-Cresol + 5'-Deoxyadenosine + Dehydroglycine + H+ + L-Methionine + Nicotinamide adenine dinucleotide phosphate  (cytosol)
   Genes: WP_074215132.1

99. Coproporphyrinogen oxidase (O2 required) (CPPPGO), EC 1.3.3.3
   Coproporphyrinogen III + 2 H+ + O2 -> 2 CO2 + 2 H2O + Protoporphyrinogen IX  (cytosol)
   Genes: WP_074216063.1 or WP_074216390.1

100. Protoporphyrinogen oxidase (aerobic) (PPPGO), EC 1.3.3.4
   1.5 O2 + Protoporphyrinogen IX -> 3 H2O + Protoporphyrin  (cytosol)
   Genes: WP_084539422.1

101. Glutamate-1-semialdehyde aminotransferase (G1SAT), EC 5.4.3.8
   L-Glutamate 1-semialdehyde <-> 5-Amino-4-oxopentanoate  (cytosol)
   Genes: WP_074215928.1

102. Porphobilinogen synthase (PPBNGS), EC 4.2.1.24
   2 5-Amino-4-oxopentanoate -> H+ + 2 H2O + Porphobilinogen  (cytosol)
   Genes: WP_074216947.1

103. Hydroxymethylbilane synthase (HMBS), EC 4.3.1.8
   H2O + 4 Porphobilinogen -> Hydroxymethylbilane + 4 Ammonium  (cytosol)
   Genes: WP_074217681.1

104. Uroporphyrinogen-III synthase (UPP3S), EC 4.2.1.75
   Hydroxymethylbilane -> H2O + Uroporphyrinogen III  (cytosol)
   Genes: WP_074216350.1

105. Uroporphyrinogen methyltransferase (UPP3MT), EC 2.1.1.107
   2 S-Adenosyl-L-methionine + Uroporphyrinogen III -> 2 S-Adenosyl-L-homocysteine + Dihydrosirohydrochlorin + H+  (cytosol)
   Genes: WP_074216350.1

106. Sirohydrochlorin dehydrogenase (NAD) (SHCHD2), EC 1.3.1.76
   Dihydrosirohydrochlorin + Nicotinamide adenine dinucleotide -> H+ + Nicotinamide adenine dinucleotide - reduced + Sirohydrochlorin  (cytosol)
   Genes: WP_074215466.1

107. Uroporphyrinogen decarboxylase (uroporphyrinogen III) (UPPDC1), EC 4.1.1.37
   4 H+ + Uroporphyrinogen III -> 4 CO2 + Coproporphyrinogen III  (cytosol)

108. Glutamyl-tRNA reductase (GLUTRR), EC 1.2.1.70
   L-Glutamyl-tRNA(Glu) + H+ + Nicotinamide adenine dinucleotide phosphate - reduced -> L-Glutamate 1-semialdehyde + Nicotinamide adenine dinucleotide phosphate + TRNA (Glu)  (cytosol)
   Genes: WP_074215464.1

109. Glutamyl-tRNA synthetase (GLUTRS), EC 6.1.1.24
   ATP + L-Glutamate + TRNA (Glu) -> AMP + L-Glutamyl-tRNA(Glu) + Diphosphate  (cytosol)
   Genes: WP_074215492.1 or WP_074217620.1

110. Hypothetical enyme (HYPOE), EC 3.1.3.74
   H2O + Pyridoxamine 5'-phosphate -> Phosphate + Pyridoxamine  (cytosol)
   Genes: WP_074216178.1

111. Pyridoxamine kinase (PYDAMK), EC 2.7.1.35
   ATP + Pyridoxamine -> ADP + H+ + Pyridoxamine 5'-phosphate  (cytosol)

112. Pyridoxal kinase (PYDXK), EC 2.7.1.35
   ATP + Pyridoxal -> ADP + H+ + Pyridoxal 5'-phosphate  (cytosol)

113. Pyridoxal 5-phosphate phosphatase (PYDXPP), EC 3.1.3.74
   H2O + Pyridoxal 5'-phosphate -> Phosphate + Pyridoxal  (cytosol)
   Genes: WP_074216178.1